Mannose type O-glycan biosynthesis - Richelia sinica
KEGG pathway rsin00515
Organism: Richelia sinica (Prokaryotes > Bacteria > Cyanobacteriota > Richelia)
The steps and any description are KEGG's general ones. This genome's genes are matched to them by orthology.
Only part of this genome's gene assignments is listed here.
Class: Metabolism > Glycan biosynthesis and metabolism

Biosynthesis of mammalian O-mannosyl glycans is initiated by the transfer of mannose from mannose-P-Dol to serine or threonine residue, followed by extensions with N-acetylglucosamine (GlcNAc) and galactose (Gal) to generate core M1, M2 and M3 glycans. Core M1 and M2 glycans can then be further attached by fucose residues, sialic acid terminals and sulfatded glucuroinc acid terminals. Core M3 glycan is involved in the synthesis of alpha-dystroglycan, a heavily glycosylated protein found in muscle and brain tissues. Core M3 glycan contains a tandem repeat of ribitol 5-phosphate (Rbo5P) and -alpha3-GlcA-beta3-Xyl- repeating structures. Defects of genes encoding core glycans and modified core M3 glycans are associated with various congenital diseases, such as muscular dystrophies caused by reduced O-mannosylation of alpha-dystroglycan in skeletal muscles.

Reactions:
Dolichyl phosphate D-mannose + [Protein]-L-serine => (Man)1 (Ser/Thr)1. Dolichyl phosphate D-mannose + [Protein]-L-serine <=> Dolichyl phosphate + G13027 (R07620, EC 2.4.1.109). Catalysed by dolichyl-phosphate-mannose-protein mannosyltransferase: B6N60_01860.
